Trehalose biosynthesis in Citrifermentans bemidjiense Bem

Class: Glycan biosynthesis. Proteins placed by automatic annotation (unreviewed entries).

Other members. Genes: treZ-1 (Gbem_0132, B5E926), treZ-2 (Gbem_1682, B5E9F7)
